Stachyose biosynthesis

Organism: Quercus suber
Source: Plant Reactome R-QSU-1119417; GO: stachyose biosynthetic process (GO:0033532)

Inferred computationally, by protein orthology, from the curated rice pathway; names of forms and residue numbers follow that pathway's proteins.

Parent pathway: Carbohydrate metabolism

Steps in order:

Step 1. Galactinol--sucrose galactosyltransferase
Inputs: galactinol + Suc
Outputs: myo-inositol + raffinose
Location: cytosol
Catalysed by: Homologues of raffinose synthase (LOC_OS01G07530.1), galactinol-sucrose galactosyltransferase activity (EC 2.4.1.82)
Where:
  galactinol = alpha-D-galactosyl-(1->3)-1D-myo-inositol
  Suc = sucrose
  Homologues of raffinose synthase (LOC_OS01G07530.1) = any of gene-CFP56_39672, gene-CFP56_64088, gene-CFP56_43215
Followed by: step 2

Step 2. stachyose synthase
Inputs: galactinol + raffinose
Outputs: myo-inositol + stachyose
Location: cytosol
Catalysed by: gene-CFP56_08403, hydrolase activity, hydrolyzing O-glycosyl compounds (EC 3.2.1)

Participating genes (4): gene-CFP56_08403, gene-CFP56_39672, gene-CFP56_43215, gene-CFP56_64088